Phospholipid biosynthesis in Allofrancisella guangzhouensis 08HL01032

Genome GCF_000815225.1 (Gammaproteobacteria); 5 of 8 orthologous groups present.

- PlsC, 1-acyl-sn-glycerol-3-phosphate acyltransferase (COG0204; EC 2.3.1.51): SD28_RS01260 (WP_039123312.1, 250 aa), SD28_RS01265 (WP_039123314.1, 246 aa), SD28_RS01705 (WP_039123423.1, 302 aa)
  a 1-acyl-sn-glycero-3-phosphate + an acyl-CoA = a 1,2-diacyl-sn-glycero-3-phosphate + CoA
- CdsA, CDP-diglyceride synthetase (COG0575; EC 2.7.7.41): SD28_RS02275 (WP_039123567.1, 264 aa)
  a 1,2-diacyl-sn-glycero-3-phosphate + CTP + H(+) = a CDP-1,2-diacyl-sn-glycerol + diphosphate
- Cls, Phosphatidylserine/phosphatidylglycerophosphate/cardiolipin synthase (COG1502; EC 2.7.8.8): SD28_RS05290 (WP_039124829.1, 476 aa)
  a CDP-1,2-diacyl-sn-glycerol + L-serine = a 1,2-diacyl-sn-glycero-3-phospho-L-serine + CMP + H(+)
- Psd, Phosphatidylserine decarboxylase (COG0688; EC 4.1.1.65): SD28_RS07320 (WP_039125513.1, 281 aa)
  a 1,2-diacyl-sn-glycero-3-phospho-L-serine + H(+) = a 1,2-diacyl-sn-glycero-3-phosphoethanolamine + CO2
- PgsA, Phosphatidylglycerophosphate synthase (COG0558; EC 2.7.8.5): SD28_RS02285 (WP_039123571.1, 198 aa), SD28_RS02685 (WP_039123853.1, 195 aa)
  a CDP-1,2-diacyl-sn-glycerol + sn-glycerol 3-phosphate = a 1,2-diacyl-sn-glycero-3-phospho-(1'-sn-glycero-3'-phosphate) + CMP + H(+)
Not found in this genome: PlsB (COG2937), PgpA (COG1267), PgpB (COG0671)
